MapMan bin: Cytoskeleton organisation > endoplasmic reticulum-cytoskeleton-plasma membrane interface > contact site protein (VAP27)
Species: Panicum hallii
Database: MapMan bin assignment (PLAZA 5.0)
Identifier: 20.7.1
Parent bin: Cytoskeleton organisation > endoplasmic reticulum-cytoskeleton-plasma membrane interface

Genes assigned to this bin (12):
- Pahal.6G037500
- Pahal.1G330500
- Pahal.5G026300
- Pahal.6G038500
- Pahal.3G305700
- Pahal.1G326200
- Pahal.1G337000
- Pahal.9G195300
- Pahal.7G233900
- Pahal.4G266600
- Pahal.7G246600
- Pahal.8G056600
